Organism: Trifolium pratense
Source: MapMan bin assignment (PLAZA 5.0)

Genes assigned to this bin (1):
- TPR.G21599

MapMan bin: Cell wall organisation > callose > regulatory beta-1,3 glucanase (BG_ppap)
Identifier: 21.7.3
Parent bin: Cell wall organisation > callose
